Mismatch repair - Leuconostoc gasicomitatum
KEGG pathway lgs03430
Organism: Leuconostoc gasicomitatum (Prokaryotes > Bacteria > Bacilli > Leuconostoc)
The steps and any description are KEGG's general ones. This genome's genes are matched to them by orthology.
Class: Genetic Information Processing > Replication and repair

DNA mismatch repair (MMR) is a highly conserved biological pathway that plays a key role in maintaining genomic stability. MMR corrects DNA mismatches generated during DNA replication, thereby preventing mutations from becoming permanent in dividing cells. MMR also suppresses homologous recombination and was recently shown to play a role in DNA damage signaling. Defects in MMR are associated with genome-wide instability, predisposition to certain types of cancer including HNPCC, resistance to certain chemotherapeutic agents, and abnormalities in meiosis and sterility in mammalian systems. The Escherichia coli MMR pathway has been extensively studied and is well characterized. In E. coli, the mismatch-activated MutS-MutL-ATP complex licenses MutH to incise the nearest unmethylated GATC sequence. UvrD and an exonuclease generate a gap. This gap is filled by pol III and DNA ligase. The GATC sites are then methylated by Dam. Several human MMR proteins have been identified based on their homology to E. coli MMR proteins. These include human homologs of MutS and MutL. Although E. coli MutS and MutL proteins are homodimers, human MutS and MutL homologs are heterodimers. The role of hemimethylated dGATC sites as a signal for strand discrimination is not conserved from E. coli to human. Human MMR is presumed to be nick-directed in vivo, and is thought to discriminate daughter and template strands using a strand-specific nick.

Genes:
mutS1 (LEGAS_0599): DNA mismatch repair protein MutS [K03555]
mutS2 (LEGAS_1471): DNA mismatch repair protein MutS2 [K07456]
mutL (LEGAS_0600): DNA mismatch repair protein MutL [K03572]
pcrA (LEGAS_1329): ATP-dependent DNA helicase PcrA [K03657; EC 5.6.2.4]
rep (LEGAS_1752): ATP-dependent DNA helicase [K03657; EC 5.6.2.4]
xseA (LEGAS_1326): Exodeoxyribonuclease VII, large subunit [K03601; EC 3.1.11.6]
xseB (LEGAS_1325): Exodeoxyribonuclease VII small subunit [K03602; EC 3.1.11.6]
recJ (LEGAS_0719): single-stranded-DNA-specific exonuclease RecJ [K07462; EC 3.1.-.-]
ssb (LEGAS_0295): Single-stranded DNA-binding protein [K03111]
dnaE (LEGAS_1103): DNA polymerase III alpha subunit [K02337; EC 2.7.7.7]
polC (LEGAS_1183): DNA polymerase III, alpha subunit, Gram-positive type [K03763; EC 2.7.7.7]
dnaN (LEGAS_0002): DNA polymerase III, beta subunit [K02338; EC 2.7.7.7]
dnaX (LEGAS_0364): DNA polymerase III subunit gamma/tau [K02343; EC 2.7.7.7]
holA (LEGAS_0513): DNA polymerase III, delta subunit [K02340; EC 2.7.7.7]
holB (LEGAS_0369): DNA polymerase III, delta' subunit, putative [K02341; EC 2.7.7.7]
LEGAS_1307: DNA-directed DNA polymerase III, epsilon chain (Putative) [K02342; EC 2.7.7.7]
ligA (LEGAS_1328): DNA ligase, NAD-dependent [K01972; EC 6.5.1.2]
